Organism: Erithacus rubecula. Proteins placed by automatic annotation (unreviewed entries).

Sub-pathway: CDP-diacylglycerol from sn-glycerol 3-phosphate
Step 3 of 3: phosphatidate cytidylyltransferase (EC 2.7.7.41). Genes: Cds1 (ERIRUB_R00447, A0A7K7GUS0)
  a 1,2-diacyl-sn-glycero-3-phosphate + CTP + H(+) = a CDP-1,2-diacyl-sn-glycerol + diphosphate [RHEA:16229]
  1,2-di-(5Z,8Z,11Z,14Z)-eicosatetraenoyl-sn-glycero-3-phosphate + CTP + H(+) = 1,2-di-(5Z,8Z,11Z,14Z-eicosatetraenoyl)-sn-glycero-3-cytidine-5'-diphosphate + diphosphate [RHEA:45656]
  1-octadecanoyl-2-(4Z,7Z,10Z,13Z,16Z,19Z-docosahexaenoyl)-sn-glycero-3-phosphate + CTP + H(+) = 1-octadecanoyl-2-(4Z,7Z,10Z,13Z,16Z,19Z-docosahexaenoyl)-sn-glycero-3-cytidine-5'-diphosphate + diphosphate [RHEA:45668]
  1-octadecanoyl-2-(5Z,8Z,11Z,14Z-eicosatetraenoyl)-sn-glycero-3-phosphate + CTP + H(+) = 1-octadecanoyl-2-(5Z,8Z,11Z,14Z-eicosatetraenoyl)-sn-glycero-3-cytidine-5'-diphosphate + diphosphate [RHEA:45648]
  1-octadecanoyl-2-(9Z-octadecenoyl)-sn-glycero-3-phosphate + CTP + H(+) = 1-octadecanoyl-2-(9Z-octadecenoyl)-sn-glycero-3-cytidine-5'-diphosphate + diphosphate [RHEA:45664]
  1-hexadecanoyl-2-(5Z,8Z,11Z,14Z-eicosatetraenoyl)-sn-glycero-3-phosphate + CTP + H(+) = 1-hexadecanoyl-2-(5Z,8Z,11Z,14Z-eicosatetraenoyl)-sn-glycero-3-cytidine-5'-diphosphate + diphosphate [RHEA:45652]
  1,2-di-(9Z,12Z-octadecadienoyl)-sn-glycero-3-phosphate + CTP + H(+) = 1,2-di-(9Z,12Z-octadecadienoyl)-sn-glycero-3-cytidine-5'-diphosphate + diphosphate [RHEA:45672]
  1,2-di-(9Z-octadecenoyl)-sn-glycero-3-phosphate + CTP + H(+) = 1,2-di-(9Z-octadecenoyl)-sn-glycero-3-cytidine-5'-diphosphate + diphosphate [RHEA:45676]
  1-octadecanoyl-2-(9Z,12Z-octadecadienoyl)-sn-glycero-3-phosphate + CTP + H(+) = 1-octadecanoyl-2-(9Z,12Z-octadecadienoyl)-sn-glycero-3-cytidine-5'-diphosphate + diphosphate [RHEA:45660]
Step 3 of 3: phosphatidate cytidylyltransferase (EC 2.7.7.41). Genes: Cds2 (ERIRUB_R14382, A0A7K7GIJ6)
  a 1,2-diacyl-sn-glycero-3-phosphate + CTP + H(+) = a CDP-1,2-diacyl-sn-glycerol + diphosphate [RHEA:16229]
  1-octadecanoyl-2-(9Z-octadecenoyl)-sn-glycero-3-phosphate + CTP + H(+) = 1-octadecanoyl-2-(9Z-octadecenoyl)-sn-glycero-3-cytidine-5'-diphosphate + diphosphate [RHEA:45664]
  1-octadecanoyl-2-(5Z,8Z,11Z,14Z-eicosatetraenoyl)-sn-glycero-3-phosphate + CTP + H(+) = 1-octadecanoyl-2-(5Z,8Z,11Z,14Z-eicosatetraenoyl)-sn-glycero-3-cytidine-5'-diphosphate + diphosphate [RHEA:45648]
  1-octadecanoyl-2-(9Z,12Z-octadecadienoyl)-sn-glycero-3-phosphate + CTP + H(+) = 1-octadecanoyl-2-(9Z,12Z-octadecadienoyl)-sn-glycero-3-cytidine-5'-diphosphate + diphosphate [RHEA:45660]
  1-hexadecanoyl-2-(5Z,8Z,11Z,14Z-eicosatetraenoyl)-sn-glycero-3-phosphate + CTP + H(+) = 1-hexadecanoyl-2-(5Z,8Z,11Z,14Z-eicosatetraenoyl)-sn-glycero-3-cytidine-5'-diphosphate + diphosphate [RHEA:45652]
  1,2-di-(5Z,8Z,11Z,14Z)-eicosatetraenoyl-sn-glycero-3-phosphate + CTP + H(+) = 1,2-di-(5Z,8Z,11Z,14Z-eicosatetraenoyl)-sn-glycero-3-cytidine-5'-diphosphate + diphosphate [RHEA:45656]
  1,2-di-(9Z,12Z-octadecadienoyl)-sn-glycero-3-phosphate + CTP + H(+) = 1,2-di-(9Z,12Z-octadecadienoyl)-sn-glycero-3-cytidine-5'-diphosphate + diphosphate [RHEA:45672]
  1,2-di-(9Z-octadecenoyl)-sn-glycero-3-phosphate + CTP + H(+) = 1,2-di-(9Z-octadecenoyl)-sn-glycero-3-cytidine-5'-diphosphate + diphosphate [RHEA:45676]
  1-octadecanoyl-2-(4Z,7Z,10Z,13Z,16Z,19Z-docosahexaenoyl)-sn-glycero-3-phosphate + CTP + H(+) = 1-octadecanoyl-2-(4Z,7Z,10Z,13Z,16Z,19Z-docosahexaenoyl)-sn-glycero-3-cytidine-5'-diphosphate + diphosphate [RHEA:45668]

Pathway: CDP-diacylglycerol biosynthesis (phospholipid metabolism) in Erithacus rubecula.
